Pathway: Terpenoid backbone biosynthesis - Clostridium gasigenes
KEGG pathway cgas00900
Organism: Clostridium gasigenes (Prokaryotes > Bacteria > Clostridia > Clostridium)
Projected from a reference pathway through KEGG orthologs, so not all of it need apply to this organism.
Class: Metabolism > Metabolism of terpenoids and polyketides

C5 isoprenoid biosynthesis, non-mevalonate pathway (module M00096, partly present):
1) D-Glyceraldehyde 3-phosphate + Pyruvate <=> 1-Deoxy-D-xylulose 5-phosphate. Pyruvate + D-Glyceraldehyde 3-phosphate <=> 1-Deoxy-D-xylulose 5-phosphate + CO2 (R05636, EC 2.2.1.7). Catalysed by 1-deoxy-D-xylulose-5-phosphate synthase: J1C67_14750.
2) 1-Deoxy-D-xylulose 5-phosphate => 2-C-Methyl-D-erythritol 4-phosphate. 2-C-Methyl-D-erythritol 4-phosphate + NADP+ <=> 1-Deoxy-D-xylulose 5-phosphate + NADPH + H+ (R05688, EC 1.1.1.267). Catalysed by 1-deoxy-D-xylulose-5-phosphate reductoisomerase: J1C67_17140.
3) 2-C-Methyl-D-erythritol 4-phosphate => 4-(Cytidine 5'-diphospho)-2-C-methyl-D-erythritol. 2-C-Methyl-D-erythritol 4-phosphate + CTP <=> 4-(Cytidine 5'-diphospho)-2-C-methyl-D-erythritol + Diphosphate (R05633, EC 2.7.7.60). Catalysed by 2-C-methyl-D-erythritol 4-phosphate cytidylyltransferase: ispD (J1C67_04945).
4) 4-(Cytidine 5'-diphospho)-2-C-methyl-D-erythritol => 2-Phospho-4-(cytidine 5'-diphospho)-2-C-methyl-D-erythritol. 4-(Cytidine 5'-diphospho)-2-C-methyl-D-erythritol + ATP <=> 2-Phospho-4-(cytidine 5'-diphospho)-2-C-methyl-D-erythritol + ADP (R05634, EC 2.7.1.148). Catalysed by 4-diphosphocytidyl-2-C-methyl-D-erythritol kinase: J1C67_03615.
5) 2-Phospho-4-(cytidine 5'-diphospho)-2-C-methyl-D-erythritol => 2-C-Methyl-D-erythritol 2,4-cyclodiphosphate. 2-Phospho-4-(cytidine 5'-diphospho)-2-C-methyl-D-erythritol <=> 2-C-Methyl-D-erythritol 2,4-cyclodiphosphate + CMP (R05637, EC 4.6.1.12). Catalysed by 2-C-methyl-D-erythritol 2,4-cyclodiphosphate synthase: J1C67_04225.
6) 2-C-Methyl-D-erythritol 2,4-cyclodiphosphate => 1-Hydroxy-2-methyl-2-butenyl 4-diphosphate. 2-C-Methyl-D-erythritol 2,4-cyclodiphosphate + 2 Reduced ferredoxin <=> 1-Hydroxy-2-methyl-2-butenyl 4-diphosphate + H2O + 2 Oxidized ferredoxin (R08689, EC 1.17.7.1). Catalysed by (E)-4-hydroxy-3-methylbut-2-enyl-diphosphate synthase: ispG (J1C67_17130). Alternatively: 1-Hydroxy-2-methyl-2-butenyl 4-diphosphate + H2O + Oxidized flavodoxin <=> 2-C-Methyl-D-erythritol 2,4-cyclodiphosphate + Reduced flavodoxin (R10859, EC 1.17.7.3). Catalysed by (E)-4-hydroxy-3-methylbut-2-enyl-diphosphate synthase: ispG.
7) 1-Hydroxy-2-methyl-2-butenyl 4-diphosphate => Isopentenyl diphosphate. Reaction R05884. No gene is listed for this step.
8) Isopentenyl diphosphate <=> Dimethylallyl diphosphate. Reaction R01123. No gene is listed for this step.

C10-C20 isoprenoid biosynthesis, bacteria (module M00364, partly present):
1) Dimethylallyl diphosphate + Isopentenyl diphosphate => Geranyl diphosphate. Dimethylallyl diphosphate + Isopentenyl diphosphate <=> Diphosphate + Geranyl diphosphate (R01658, EC 2.5.1.1). Catalysed by geranylgeranyl diphosphate synthase, type II: J1C67_14745.
2) Geranyl diphosphate + Isopentenyl diphosphate => trans,trans-Farnesyl diphosphate. Geranyl diphosphate + Isopentenyl diphosphate <=> Diphosphate + trans,trans-Farnesyl diphosphate (R02003, EC 2.5.1.10). Catalysed by geranylgeranyl diphosphate synthase, type II: J1C67_14745.
3) trans,trans-Farnesyl diphosphate + Isopentenyl diphosphate => Geranylgeranyl diphosphate. trans,trans-Farnesyl diphosphate + Isopentenyl diphosphate <=> Diphosphate + Geranylgeranyl diphosphate (R02061, EC 2.5.1.29). Catalysed by geranylgeranyl diphosphate synthase, type II: J1C67_14745.

Further reactions:
  Acetyl-CoA <=> Acetoacetyl-CoA. 2 Acetyl-CoA <=> CoA + Acetoacetyl-CoA (R00238, EC 2.3.1.9). Catalysed by acetyl-CoA C-acetyltransferase: J1C67_03535.
  trans-Anhydromevalonate 5-phosphate => Isopentenyl phosphate. trans-Anhydromevalonate 5-phosphate <=> Isopentenyl phosphate + CO2 (R12895, EC 4.1.1.126). Catalysed by flavin prenyltransferase: J1C67_11325.
  trans,trans-Farnesyl diphosphate => di-trans,poly-cis-Undecaprenyl diphosphate. trans,trans-Farnesyl diphosphate + 8 Isopentenyl diphosphate <=> di-trans,poly-cis-Undecaprenyl diphosphate + 8 Diphosphate (R06447, EC 2.5.1.31). Catalysed by undecaprenyl diphosphate synthase: J1C67_01980, J1C67_17155.

Other genes on the map:
  J1C67_15155: bifunctional 4-hydroxy-3-methylbut-2-enyl diphosphate reductase/30S ribosomal protein S1 [K02945]
